A KEGG organism pathway
Organism: Alnus glutinosa (common alder) (Eukaryotes > Plants > Eudicots > Birch family)
Genes are placed on KEGG's reference pathway by orthology. The organism may not use every step.

[Reaction sequence 1]
1. L-Tryptophan => Tryptamine. L-Tryptophan <=> Tryptamine + CO2 (R00685, EC 4.1.1.105, 4.1.1.28). Catalysed by aromatic-L-amino-acid/L-tryptophan decarboxylase: 133856990, 133860963, 133869137, 133869149, 133869152, 133869594, 133869643.
2. Tryptamine => Serotonin. Tryptamine + [Reduced NADPH---hemoprotein reductase] + Oxygen <=> Serotonin + [Oxidized NADPH---hemoprotein reductase] + H2O (R12659, EC 1.14.14.186). Catalysed by tryptamine 5-hydroxylase: 133865411.
3. Serotonin => N-Acetylserotonin. Acetyl-CoA + Serotonin <=> CoA + N-Acetylserotonin (R02911, EC 2.3.1.87). Catalysed by aralkylamine N-acetyltransferase: 133870227, 133872282.
4. N-Acetylserotonin => Melatonin. S-Adenosyl-L-methionine + N-Acetylserotonin <=> S-Adenosyl-L-homocysteine + Melatonin (R03130, EC 2.1.1.4). Catalysed by caffeic acid 3-O-methyltransferase / acetylserotonin O-methyltransferase / flavone 3'-O-methyltransferase: 133854114, 133854577, 133854848, 133854862, 133854873, 133856564, 133861312, 133863128, 133864117, 133864118, 133864192, 133864343, 133865774, 133867188; acetylserotonin O-methyltransferase, plant: 133859227, 133860812, 133882021, 133882381, 133882397, 133882416, 133882708.

[Further reactions]
  5-Hydroxy-L-tryptophan => Serotonin. 5-Hydroxy-L-tryptophan <=> Serotonin + CO2 (R02701, EC 4.1.1.28). Catalysed by aromatic-L-amino-acid/L-tryptophan decarboxylase: 133856990, 133860963, 133869137, 133869149, 133869152, 133869594, 133869643.
  3-Hydroxyanthranilate => Cinnavalininate. 2 3-Hydroxyanthranilate + 4 Oxygen <=> Cinnavalininate + 2 Superoxide + 2 Hydrogen peroxide + 2 H+ (R02670, EC 1.11.1.6). Catalysed by catalase: 133870063, 133870258.
  Indole-3-acetate => 2-Oxoindole-3-acetate. Indole-3-acetate + 2-Oxoglutarate + Oxygen <=> 2-Oxoindole-3-acetate + Succinate + CO2 (R12501, EC 1.14.11.-). Catalysed by 2-oxoglutarate-dependent dioxygenase: 133878358.
  Indole-3-acetaldehyde => Indole-3-acetate. Indole-3-acetaldehyde + NAD+ + H2O <=> Indole-3-acetate + NADH + H+ (R02678, EC 1.2.1.3). Catalysed by aldehyde dehydrogenase (NAD+): 133851237, 133857059, 133859818, 133865583, 133866810, 133874958, 133878262, 133879857; aldehyde dehydrogenase family 7 member A1: 133857180.
  Indolepyruvate => Indole-3-acetate. Indolepyruvate + NADPH + H+ + Oxygen <=> Indole-3-acetate + NADP+ + H2O + CO2 (R10181, EC 1.14.13.168). Catalysed by indole-3-pyruvate monooxygenase: 133851033, 133856873, 133857299, 133857524, 133865601, 133870112, 133871378, 133872937.
  Indolepyruvate => L-Tryptophan. L-Methionine + Indolepyruvate <=> 4-Methylthio-2-oxobutanoic acid + L-Tryptophan (R12055, EC 2.6.1.-). Catalysed by aromatic aminotransferase: 133863612.
  (Indol-3-yl)acetamide => Indole-3-acetate. (Indol-3-yl)acetamide + H2O <=> Indole-3-acetate + Ammonia (R03096, EC 3.5.1.4). Catalysed by amidase: 133881762, 133882106, 133882192, 133882193, 133882206, 133882620, 133883029.
  Indolylmethylthiohydroximate => Indolylmethyl-desulfoglucosinolate. Indolylmethylthiohydroximate + UDP-glucose <=> Indolylmethyl-desulfoglucosinolate + UDP (R08164, EC 2.4.1.195). Catalysed by N-hydroxythioamide S-beta-glucosyltransferase: 133858942, 133875587.
  L-Tryptophan => Indolepyruvate. L-Tryptophan + Pyruvate <=> Indolepyruvate + L-Alanine (R10180, EC 2.6.1.99). Catalysed by L-tryptophan---pyruvate aminotransferase: 133866196, 133874568.
  2-Oxoadipate => Glutaryl-CoA. 2-Oxoadipate + CoA + NAD+ <=> Glutaryl-CoA + CO2 + NADH + H+ (R01933, EC 1.2.1.-). Catalysed by dihydrolipoyl dehydrogenase: 133879952, 133883080; 2-oxoglutarate dehydrogenase E2 component (dihydrolipoamide succinyltransferase): 133861047, 133869443, 133875940.
  Crotonoyl-CoA => (S)-3-Hydroxybutanoyl-CoA. (S)-3-Hydroxybutanoyl-CoA <=> Crotonoyl-CoA + H2O (R03026, EC 4.2.1.17). Catalysed by enoyl-CoA hydratase: 133868816.
  Acetoacetyl-CoA => Acetyl-CoA. 2 Acetyl-CoA <=> CoA + Acetoacetyl-CoA (R00238, EC 2.3.1.9). Catalysed by acetyl-CoA C-acetyltransferase: 133861554, 133868077.
  5-Hydroxykynurenine => 5-Hydroxykynurenamine. 5-Hydroxykynurenamine + CO2 <=> 5-Hydroxykynurenine (R04909, EC 4.1.1.28). Catalysed by aromatic-L-amino-acid/L-tryptophan decarboxylase: 133856990, 133860963, 133869137, 133869149, 133869152, 133869594, 133869643.
  5-Hydroxyindoleacetaldehyde => 5-Hydroxyindoleacetate. 5-Hydroxyindoleacetaldehyde + NAD+ + H2O <=> 5-Hydroxyindoleacetate + H+ + NADH (R04903, EC 1.2.1.3). Catalysed by aldehyde dehydrogenase (NAD+): 133851237, 133857059, 133859818, 133865583, 133866810, 133874958, 133878262, 133879857; aldehyde dehydrogenase family 7 member A1: 133857180.

Name of this pathway: Tryptophan metabolism - Alnus glutinosa (common alder)
KEGG pathway aglu00380
Class: Metabolism > Amino acid metabolism

[Modules complete in this genome]
  Melatonin biosynthesis, plants, tryptophan => serotonin => melatonin (M00936)
